# Solute transport > carrier-mediated transport > DMT superfamily > solute transporter (NIPA)

Organism: Lactuca sativa
Source: MapMan bin assignment (PLAZA 5.0)

Genes assigned to this bin (12):
Lsat_1_v5_gn_1_6701, Lsat_1_v5_gn_2_45721, Lsat_1_v5_gn_2_95241, Lsat_1_v5_gn_5_103781, Lsat_1_v5_gn_6_14601, Lsat_1_v5_gn_6_59381, Lsat_1_v5_gn_6_59401, Lsat_1_v5_gn_7_79281, Lsat_1_v5_gn_8_125980, Lsat_1_v5_gn_8_141180, Lsat_1_v5_gn_8_91301, Lsat_1_v5_gn_9_120840

Identifier: 24.2.1.4
Parent bin: Solute transport > carrier-mediated transport > DMT superfamily
